Organism: Gemmatimonas phototrophica. Proteins placed by automatic annotation (unreviewed entries).

Sub-pathway: D-alanine from L-alanine
Step 1 of 1: alanine racemase (EC 5.1.1.1). Genes: GEMMAAP_07840 (A0A143BIE0)
  L-alanine = D-alanine [RHEA:20249]

Pathway: D-alanine biosynthesis (amino-acid biosynthesis) in Gemmatimonas phototrophica.
